Organism: Cardamine hirsuta
Source: MapMan bin assignment (PLAZA 5.0)

Genes assigned to this bin (2):
- CARHR141770
- CARHR275840

MapMan bin: Cellular respiration > oxidative phosphorylation > cytochrome c oxidase complex > accessory assembly components > membrane insertase component COX18/Oxa1
Identifier: 2.4.5.2.6
Parent bin: Cellular respiration > oxidative phosphorylation > cytochrome c oxidase complex > accessory assembly components
